L-isoleucine biosynthesis in Sistotremastrum suecicum HHB10207 ss-3

Class: Amino-acid biosynthesis. Proteins placed by automatic annotation (unreviewed entries).

Sub-pathway: 2-oxobutanoate from L-threonine
Step 1 of 1: threonine ammonia-lyase (EC 4.3.1.19). Genes: SISSUDRAFT_1041461 (A0A166HA82)
  L-threonine = 2-oxobutanoate + NH4(+) [RHEA:22108]

Sub-pathway: L-isoleucine from 2-oxobutanoate
Step 1 of 4: acetolactate synthase (EC 2.2.1.6). Genes: SISSUDRAFT_1128212 (A0A166E6T1)
  2 pyruvate + H(+) = (2S)-2-acetolactate + CO2 [RHEA:25249]
Step 2 of 4: ketol-acid reductoisomerase (NADP(+)) (EC 1.1.1.86); ketol-acid reductoisomerase [NAD(P)(+)] (EC 1.1.1.383). Genes: SISSUDRAFT_1041757 (A0A166GYF2)
  (2R)-2,3-dihydroxy-3-methylbutanoate + NADP(+) = (2S)-2-acetolactate + NADPH + H(+) [RHEA:22068]
  (2R,3R)-2,3-dihydroxy-3-methylpentanoate + NADP(+) = (S)-2-ethyl-2-hydroxy-3-oxobutanoate + NADPH + H(+) [RHEA:13493]
Step 3 of 4: dihydroxy-acid dehydratase (EC 4.2.1.9). Genes: SISSUDRAFT_1042804 (A0A166G9H4)
  (2R)-2,3-dihydroxy-3-methylbutanoate = 3-methyl-2-oxobutanoate + H2O [RHEA:24809]
  (2R,3R)-2,3-dihydroxy-3-methylpentanoate = (S)-3-methyl-2-oxopentanoate + H2O [RHEA:27694]
Step 3 of 4: dihydroxy-acid dehydratase (EC 4.2.1.9). Genes: SISSUDRAFT_1044867 (A0A166ET27)
  (2R,3R)-2,3-dihydroxy-3-methylpentanoate = (S)-3-methyl-2-oxopentanoate + H2O [RHEA:27694]
  (2R)-2,3-dihydroxy-3-methylbutanoate = 3-methyl-2-oxobutanoate + H2O [RHEA:24809]

Not placed at a step:
Other members. Genes: SISSUDRAFT_1022886 (A0A166CFD1), SISSUDRAFT_1017526 (A0A166GC97)
